CTP biosynthesis via de novo pathway in Geotalea uraniireducens Rf4

Class: Pyrimidine metabolism. Proteins placed by automatic annotation (unreviewed entries).

Sub-pathway: UDP from UMP (UMPK route)
Step 1 of 1: UMP kinase (EC 2.7.4.22). Genes: pyrH (Gura_3731, A5G7W6)
  UMP + ATP = UDP + ADP [RHEA:24400]
